Carotenoid biosynthesis in Methanoculleus marisnigri JR1
Subsystem of KBase model GCF_000015825.1, a genome-scale metabolic model of Methanoculleus marisnigri JR1. It holds 3 reactions and 1 gene.
The model file names no subsystems; reactions are grouped by the subsystem or pathway that their identifiers have in BiGG, VMH, KEGG or MetaCyc, so a group may be only a fragment of its pathway.

1. Geranylgeranyl-diphosphate:geranylgeranyl-diphosphate geranylgeranyltransferase (rxn01489_c0), EC 2.5.1.32, 2.5.1.99
   2 Geranylgeranyl diphosphate → PPi + H+ + Prephytoene diphosphate  (cytosol)
   Genes: MEMAR_RS00570

2. prephytoene diphosphate:geranylgeranyl-diphosphate geranylgeranyltransferase (rxn02945_c0), EC 2.5.1.32
   Prephytoene diphosphate → PPi + H+ + 15-cis-Phytoene  (cytosol)
   Genes: MEMAR_RS00570

3. prephytoene diphosphate:geranylgeranyl-diphosphate geranylgeranyltransferase (rxn05031_c0), EC 2.5.1.32
   Prephytoene diphosphate → PPi + H+ + Phytoene  (cytosol)
   Genes: MEMAR_RS00570